# Secondary metabolism > terpenoids > cycloartenol biosynthesis

Organism: Spirodela polyrhiza
Source: MapMan bin assignment (PLAZA 5.0)

Secondary metabolism > terpenoids > cycloartenol biosynthesis > squalene synthase (1):
- Spipo6G0033500

Secondary metabolism > terpenoids > cycloartenol biosynthesis > squalene epoxidase (1):
Spipo3G0109700

Secondary metabolism > terpenoids > cycloartenol biosynthesis > cycloartenol synthase (1):
- Spipo10G0001000

Identifier: 9.1.5
Parent bin: Secondary metabolism > terpenoids
Child terms with annotated genes: Secondary metabolism > terpenoids > cycloartenol biosynthesis > squalene synthase (1); Secondary metabolism > terpenoids > cycloartenol biosynthesis > squalene epoxidase (1); Secondary metabolism > terpenoids > cycloartenol biosynthesis > cycloartenol synthase (1)
